L-arginine biosynthesis in Leptonema illini DSM 21528

Class: Amino-acid biosynthesis. Proteins placed by automatic annotation (unreviewed entries).

Sub-pathway: N(2)-acetyl-L-ornithine from L-glutamate
Step 1 of 4: amino-acid N-acetyltransferase (EC 2.3.1.1); glutamate N-acetyltransferase (EC 2.3.1.35). Genes: argJ (Lepil_2571, H2CL00)
  L-glutamate + acetyl-CoA = N-acetyl-L-glutamate + CoA + H(+) [RHEA:24292]
  N(2)-acetyl-L-ornithine + L-glutamate = N-acetyl-L-glutamate + L-ornithine [RHEA:15349]
Step 2 of 4: acetylglutamate kinase (EC 2.7.2.8). Genes: argB (Lepil_4094, H2CLG1)
  N-acetyl-L-glutamate + ATP = N-acetyl-L-glutamyl 5-phosphate + ADP [RHEA:14629]
Step 3 of 4: N-acetyl-gamma-glutamyl-phosphate reductase (EC 1.2.1.38). Genes: argC (Lepil_0130, H2CI66)
  N-acetyl-L-glutamate 5-semialdehyde + phosphate + NADP(+) = N-acetyl-L-glutamyl 5-phosphate + NADPH + H(+) [RHEA:21588]

Sub-pathway: carbamoyl phosphate from bicarbonate
Step 1 of 1: carbamoyl-phosphate synthase (glutamine-hydrolyzing) (EC 6.3.5.5). Genes: carA (Lepil_2088, H2CFR9)
  hydrogencarbonate + L-glutamine + 2 ATP + H2O = carbamoyl phosphate + L-glutamate + 2 ADP + phosphate + 2 H(+) [RHEA:18633]
  L-glutamine + H2O = L-glutamate + NH4(+) [RHEA:15889]
Step 1 of 1: carbamoyl-phosphate synthase (glutamine-hydrolyzing) (EC 6.3.5.5); carbamoyl-phosphate synthase (ammonia) (EC 6.3.4.16). Genes: carB (Lepil_1303, H2CIK1)
  hydrogencarbonate + L-glutamine + 2 ATP + H2O = carbamoyl phosphate + L-glutamate + 2 ADP + phosphate + 2 H(+) [RHEA:18633]
  hydrogencarbonate + NH4(+) + 2 ATP = carbamoyl phosphate + 2 ADP + phosphate + 2 H(+) [RHEA:18029]

Sub-pathway: L-arginine from L-ornithine and carbamoyl phosphate
Step 2 of 3: argininosuccinate synthase (EC 6.3.4.5). Genes: Lepil_3428 (H2CI63)
  L-citrulline + L-aspartate + ATP = 2-(N(omega)-L-arginino)succinate + AMP + diphosphate + H(+) [RHEA:10932]
Step 3 of 3: argininosuccinate lyase (EC 4.3.2.1). Genes: argH (Lepil_0783, H2CDW5)
  2-(N(omega)-L-arginino)succinate = fumarate + L-arginine [RHEA:24020]
